Lipoprotein biosynthesis (diacylglyceryl transfer) in Candidatus Desulfovibrio trichonymphae

Class: Protein modification. Proteins placed by automatic annotation (unreviewed entries).

Member: phosphatidylglycerol--prolipoprotein diacylglyceryl transferase (EC 2.5.1.145). Genes: lgt (RSDT_0081, A0A1J1DP34)
  L-cysteinyl-[prolipoprotein] + a 1,2-diacyl-sn-glycero-3-phospho-(1'-sn-glycerol) = an S-1,2-diacyl-sn-glyceryl-L-cysteinyl-[prolipoprotein] + sn-glycerol 1-phosphate + H(+) [RHEA:56712]
